Organism: Citrus sinensis
Source: PlantRegMap
Method: promoter scan with the factor's binding motif, no further support

Genes with the motif in their promoter (446):
orange1.1g000012m.g orange1.1g000046m.g orange1.1g000194m.g orange1.1g000272m.g orange1.1g000329m.g orange1.1g000555m.g orange1.1g000686m.g orange1.1g000699m.g orange1.1g000754m.g orange1.1g000847m.g orange1.1g000944m.g orange1.1g001195m.g orange1.1g001249m.g orange1.1g001264m.g orange1.1g001374m.g orange1.1g001499m.g orange1.1g002043m.g orange1.1g002259m.g orange1.1g002677m.g orange1.1g003082m.g orange1.1g003115m.g orange1.1g003266m.g orange1.1g003492m.g orange1.1g003587m.g orange1.1g003612m.g
orange1.1g003630m.g orange1.1g003632m.g orange1.1g003654m.g orange1.1g003686m.g orange1.1g003871m.g orange1.1g004041m.g orange1.1g004074m.g orange1.1g004107m.g orange1.1g004145m.g orange1.1g004355m.g orange1.1g004393m.g orange1.1g004611m.g orange1.1g004684m.g orange1.1g004687m.g orange1.1g004826m.g orange1.1g004839m.g orange1.1g004869m.g orange1.1g004949m.g orange1.1g005077m.g orange1.1g005119m.g orange1.1g005370m.g orange1.1g005652m.g orange1.1g005733m.g orange1.1g005883m.g orange1.1g005927m.g
orange1.1g005941m.g orange1.1g005969m.g orange1.1g006132m.g orange1.1g006454m.g orange1.1g006489m.g orange1.1g006508m.g orange1.1g006700m.g orange1.1g006744m.g orange1.1g006793m.g orange1.1g006842m.g orange1.1g007043m.g orange1.1g007271m.g orange1.1g007383m.g orange1.1g007386m.g orange1.1g007413m.g orange1.1g007518m.g orange1.1g007563m.g orange1.1g007569m.g orange1.1g007615m.g orange1.1g007916m.g orange1.1g007921m.g orange1.1g008468m.g orange1.1g008595m.g orange1.1g008637m.g orange1.1g008668m.g
orange1.1g008692m.g orange1.1g008847m.g orange1.1g008882m.g orange1.1g009304m.g orange1.1g009474m.g orange1.1g009730m.g orange1.1g009918m.g orange1.1g010253m.g orange1.1g010296m.g orange1.1g010454m.g orange1.1g010520m.g orange1.1g010577m.g orange1.1g010906m.g orange1.1g010957m.g orange1.1g010995m.g orange1.1g011201m.g orange1.1g011260m.g orange1.1g011290m.g orange1.1g011311m.g orange1.1g011345m.g orange1.1g011371m.g orange1.1g011457m.g orange1.1g011598m.g orange1.1g011650m.g orange1.1g011971m.g
orange1.1g012112m.g orange1.1g012292m.g orange1.1g012400m.g orange1.1g012821m.g orange1.1g012836m.g orange1.1g013165m.g orange1.1g013239m.g orange1.1g013259m.g orange1.1g013631m.g orange1.1g013727m.g orange1.1g014650m.g orange1.1g015040m.g orange1.1g015181m.g orange1.1g015235m.g orange1.1g015308m.g orange1.1g015345m.g orange1.1g015356m.g orange1.1g015416m.g orange1.1g015594m.g orange1.1g015673m.g orange1.1g015752m.g orange1.1g015778m.g orange1.1g015964m.g orange1.1g016003m.g orange1.1g016461m.g
orange1.1g016556m.g orange1.1g016587m.g orange1.1g016631m.g orange1.1g016861m.g orange1.1g016864m.g orange1.1g016967m.g orange1.1g016976m.g orange1.1g017170m.g orange1.1g017181m.g orange1.1g017235m.g orange1.1g017587m.g orange1.1g017671m.g orange1.1g017810m.g orange1.1g017862m.g orange1.1g018215m.g orange1.1g018297m.g orange1.1g018508m.g orange1.1g018594m.g orange1.1g018689m.g orange1.1g018839m.g orange1.1g018906m.g orange1.1g018992m.g orange1.1g019484m.g orange1.1g019659m.g orange1.1g019667m.g
orange1.1g019889m.g orange1.1g019945m.g orange1.1g020071m.g orange1.1g020171m.g orange1.1g020233m.g orange1.1g020306m.g orange1.1g020371m.g orange1.1g020378m.g orange1.1g020537m.g orange1.1g020632m.g orange1.1g020969m.g orange1.1g020974m.g orange1.1g021156m.g orange1.1g021234m.g orange1.1g021603m.g orange1.1g021610m.g orange1.1g021704m.g orange1.1g022289m.g orange1.1g022369m.g orange1.1g022464m.g orange1.1g022534m.g orange1.1g022553m.g orange1.1g022563m.g orange1.1g022614m.g orange1.1g022827m.g
orange1.1g022883m.g orange1.1g022935m.g orange1.1g023202m.g orange1.1g023255m.g orange1.1g023322m.g orange1.1g023369m.g orange1.1g023429m.g orange1.1g023552m.g orange1.1g023598m.g orange1.1g023773m.g orange1.1g023858m.g orange1.1g023898m.g orange1.1g024089m.g orange1.1g024139m.g orange1.1g024226m.g orange1.1g024592m.g orange1.1g024896m.g orange1.1g025094m.g orange1.1g025319m.g orange1.1g025681m.g orange1.1g025826m.g orange1.1g025843m.g orange1.1g025860m.g orange1.1g025878m.g orange1.1g026037m.g
orange1.1g026081m.g orange1.1g026337m.g orange1.1g026455m.g orange1.1g026484m.g orange1.1g026714m.g orange1.1g026721m.g orange1.1g027122m.g orange1.1g027328m.g orange1.1g028071m.g orange1.1g028078m.g orange1.1g028210m.g orange1.1g028417m.g orange1.1g028671m.g orange1.1g028803m.g orange1.1g028848m.g orange1.1g028954m.g orange1.1g029091m.g orange1.1g029174m.g orange1.1g029220m.g orange1.1g029293m.g orange1.1g029457m.g orange1.1g029683m.g orange1.1g030446m.g orange1.1g030711m.g orange1.1g030750m.g
orange1.1g031189m.g orange1.1g031492m.g orange1.1g031546m.g orange1.1g031573m.g orange1.1g031612m.g orange1.1g031748m.g orange1.1g032189m.g orange1.1g032280m.g orange1.1g032476m.g orange1.1g032664m.g orange1.1g032835m.g orange1.1g033198m.g orange1.1g033538m.g orange1.1g033540m.g orange1.1g033587m.g orange1.1g033592m.g orange1.1g033632m.g orange1.1g033663m.g orange1.1g033965m.g orange1.1g034002m.g orange1.1g034125m.g orange1.1g034134m.g orange1.1g034401m.g orange1.1g034447m.g orange1.1g034529m.g
orange1.1g034703m.g orange1.1g034787m.g orange1.1g034927m.g orange1.1g034995m.g orange1.1g035030m.g orange1.1g035115m.g orange1.1g035163m.g orange1.1g035387m.g orange1.1g035521m.g orange1.1g035563m.g orange1.1g035641m.g orange1.1g035695m.g orange1.1g035714m.g orange1.1g035778m.g orange1.1g035821m.g orange1.1g036021m.g orange1.1g036054m.g orange1.1g036055m.g orange1.1g036290m.g orange1.1g036378m.g orange1.1g036407m.g orange1.1g036649m.g orange1.1g036730m.g orange1.1g036739m.g orange1.1g036835m.g
orange1.1g036842m.g orange1.1g036886m.g orange1.1g036981m.g orange1.1g037103m.g orange1.1g037382m.g orange1.1g037395m.g orange1.1g037583m.g orange1.1g037584m.g orange1.1g037700m.g orange1.1g037765m.g orange1.1g037771m.g orange1.1g037903m.g orange1.1g038026m.g orange1.1g038207m.g orange1.1g038325m.g orange1.1g038362m.g orange1.1g038404m.g orange1.1g038405m.g orange1.1g038409m.g orange1.1g038416m.g orange1.1g038463m.g orange1.1g038482m.g orange1.1g038561m.g orange1.1g038564m.g orange1.1g038622m.g
orange1.1g038625m.g orange1.1g038645m.g orange1.1g038722m.g orange1.1g038728m.g orange1.1g038805m.g orange1.1g038808m.g orange1.1g038876m.g orange1.1g038881m.g orange1.1g038956m.g orange1.1g039017m.g orange1.1g039060m.g orange1.1g039072m.g orange1.1g039077m.g orange1.1g039225m.g orange1.1g039237m.g orange1.1g039342m.g orange1.1g039355m.g orange1.1g039473m.g orange1.1g039645m.g orange1.1g039701m.g orange1.1g039708m.g orange1.1g040160m.g orange1.1g040221m.g orange1.1g040308m.g orange1.1g040376m.g
orange1.1g040506m.g orange1.1g040711m.g orange1.1g040758m.g orange1.1g040780m.g orange1.1g041101m.g orange1.1g041129m.g orange1.1g041177m.g orange1.1g041355m.g orange1.1g041456m.g orange1.1g041607m.g orange1.1g041667m.g orange1.1g041696m.g orange1.1g041720m.g orange1.1g041774m.g orange1.1g041796m.g orange1.1g041888m.g orange1.1g041904m.g orange1.1g041952m.g orange1.1g042006m.g orange1.1g042043m.g orange1.1g042091m.g orange1.1g042154m.g orange1.1g042246m.g orange1.1g042249m.g orange1.1g042376m.g
orange1.1g042520m.g orange1.1g042544m.g orange1.1g042591m.g orange1.1g042738m.g orange1.1g042755m.g orange1.1g042775m.g orange1.1g043078m.g orange1.1g043360m.g orange1.1g043364m.g orange1.1g043366m.g orange1.1g043373m.g orange1.1g043529m.g orange1.1g043542m.g orange1.1g043568m.g orange1.1g043753m.g orange1.1g044278m.g orange1.1g044318m.g orange1.1g044405m.g orange1.1g044422m.g orange1.1g044496m.g orange1.1g044501m.g orange1.1g044568m.g orange1.1g044645m.g orange1.1g044652m.g orange1.1g044757m.g
orange1.1g044772m.g orange1.1g044780m.g orange1.1g044813m.g orange1.1g044886m.g orange1.1g044922m.g orange1.1g044973m.g orange1.1g045002m.g orange1.1g045010m.g orange1.1g045014m.g orange1.1g045034m.g orange1.1g045151m.g orange1.1g045250m.g orange1.1g045255m.g orange1.1g045258m.g orange1.1g045314m.g orange1.1g045324m.g orange1.1g045335m.g orange1.1g045447m.g orange1.1g045480m.g orange1.1g045485m.g orange1.1g045559m.g orange1.1g045611m.g orange1.1g045683m.g orange1.1g045711m.g orange1.1g045717m.g
orange1.1g045745m.g orange1.1g045794m.g orange1.1g045826m.g orange1.1g046001m.g orange1.1g046037m.g orange1.1g046137m.g orange1.1g046189m.g orange1.1g046320m.g orange1.1g046414m.g orange1.1g046417m.g orange1.1g046419m.g orange1.1g046511m.g orange1.1g046517m.g orange1.1g046654m.g orange1.1g046697m.g orange1.1g046705m.g orange1.1g046777m.g orange1.1g046867m.g orange1.1g046940m.g orange1.1g047123m.g orange1.1g047600m.g orange1.1g047684m.g orange1.1g047704m.g orange1.1g047739m.g orange1.1g047767m.g
orange1.1g047911m.g orange1.1g047953m.g orange1.1g047989m.g orange1.1g048035m.g orange1.1g048180m.g orange1.1g048199m.g orange1.1g048206m.g orange1.1g048219m.g orange1.1g048244m.g orange1.1g048246m.g orange1.1g048299m.g orange1.1g048314m.g orange1.1g048391m.g orange1.1g048439m.g orange1.1g048522m.g orange1.1g048590m.g orange1.1g048614m.g orange1.1g048668m.g orange1.1g048685m.g orange1.1g048706m.g orange1.1g048775m.g

Regulon: orange1.1g047118m.g targets
